Glyoxylate cycle in Enterobacter cloacae subsp. cloacae ATCC 13047

Class: Carbohydrate metabolism. Proteins placed by automatic annotation (unreviewed entries).

Sub-pathway: (S)-malate from isocitrate
Step 2 of 2: malate synthase (EC 2.3.3.9). Genes: ECL_00266 (A0A0H3CDD1)
  glyoxylate + acetyl-CoA + H2O = (S)-malate + CoA + H(+) [RHEA:18181]
